MapMan bin: RNA processing > RNA splicing > U6-associated LSm accessory ribonucleoprotein complex > LSm1 component
Species: Galdieria sulphuraria
Database: MapMan bin assignment (Mercator4 X4, Ensembl Plants 39)
Identifier: 16.4.3.1
Parent bin: RNA processing > RNA splicing > U6-associated LSm accessory ribonucleoprotein complex

Genes assigned to this bin (1):
- Gasu_52650 (U6 snRNA-associated Sm-like protein LSm1)
